# Cysteine and methionine metabolism - Mycolicibacterium smegmatis MC2 155
KEGG pathway msg00270
Organism: Mycolicibacterium smegmatis MC2 155 (Prokaryotes > Bacteria > Actinomycetota > Mycolicibacterium)
Genes are placed on KEGG's reference pathway by orthology. The organism may not use every step.
Class: Metabolism > Amino acid metabolism

[Cysteine biosynthesis, homocysteine + serine => cysteine (module M00338, complete in this genome)]
Step 1: L-Serine + L-Homocysteine => L-Cystathionine. L-Serine + L-Homocysteine <=> L-Cystathionine + H2O (R01290, EC 4.2.1.22). Catalysed by cystathionine beta-synthase: cbs (MSMEI_5131).
Step 2: L-Cystathionine <=> L-Cysteine. L-Cystathionine + H2O <=> L-Cysteine + Ammonia + 2-Oxobutanoate (R01001, EC 4.4.1.1). Catalysed by cystathionine gamma-lyase: MSMEI_2334.

[Methionine biosynthesis, aspartate => homoserine => methionine (module M00017, partly present)]
Step 1: L-Aspartate => 4-Phospho-L-aspartate. ATP + L-Aspartate <=> ADP + 4-Phospho-L-aspartate (R00480, EC 2.7.2.4). Catalysed by aspartate kinase: ask (MSMEI_6095).
Step 2: 4-Phospho-L-aspartate => L-Aspartate 4-semialdehyde. L-Aspartate 4-semialdehyde + Orthophosphate + NADP+ <=> 4-Phospho-L-aspartate + NADPH + H+ (R02291, EC 1.2.1.11). Catalysed by aspartate-semialdehyde dehydrogenase: MSMEI_6094.
Step 3: L-Aspartate 4-semialdehyde <=> L-Homoserine. L-Homoserine + NAD+ <=> L-Aspartate 4-semialdehyde + NADH + H+ (R01773, EC 1.1.1.3). Catalysed by homoserine dehydrogenase: MSMEI_4830. Alternatively: L-Homoserine + NADP+ <=> L-Aspartate 4-semialdehyde + NADPH + H+ (R01775, EC 1.1.1.3). Catalysed by homoserine dehydrogenase: MSMEI_4830.
Step 4: L-Homoserine <=> O-Succinyl-L-homoserine. Succinyl-CoA + L-Homoserine <=> CoA + O-Succinyl-L-homoserine (R01777, EC 2.3.1.46). Catalysed by homoserine O-acetyltransferase/O-succinyltransferase: metX (MSMEI_1613), MSMEI_6590.
Step 5: O-Succinyl-L-homoserine => L-Cystathionine. O-Succinyl-L-homoserine + L-Cysteine <=> L-Cystathionine + Succinate (R03260, EC 2.5.1.48). Catalysed by cystathionine gamma-synthase: metB (MSMEI_5127).
Step 6: From the product of step 3: L-Homoserine => O-Phospho-L-homoserine. ATP + L-Homoserine <=> ADP + O-Phospho-L-homoserine (R01771, EC 2.7.1.39). Catalysed by homoserine kinase: MSMEI_4828.
Step 7: O-Phospho-L-homoserine => L-Cystathionine. Reaction R13363. No gene is listed for this step.
Step 8: L-Cystathionine => L-Homocysteine. Reaction R01286. No gene is listed for this step.
Step 9: L-Homocysteine => L-Methionine. 5-Methyltetrahydrofolate + L-Homocysteine <=> Tetrahydrofolate + L-Methionine (R00946, EC 2.1.1.13). Catalysed by 5-methyltetrahydrofolate--homocysteine methyltransferase: MSMEI_4087. Alternatively: 5-Methyltetrahydropteroyltri-L-glutamate + L-Homocysteine <=> Tetrahydropteroyltri-L-glutamate + L-Methionine (R04405, EC 2.1.1.14). Catalysed by 5-methyltetrahydropteroyltriglutamate--homocysteine methyltransferase: metE (MSMEI_6460).

[Methionine degradation (module M00035, partly present)]
Step 1: L-Methionine => S-Adenosyl-L-methionine. Orthophosphate + Diphosphate + S-Adenosyl-L-methionine <=> ATP + L-Methionine + H2O (R00177, EC 2.5.1.6). Catalysed by S-adenosylmethionine synthetase: metK (MSMEI_2979).
Step 2: S-Adenosyl-L-methionine => S-Adenosyl-L-homocysteine. Reaction R04858. No gene is listed for this step.
Step 3: S-Adenosyl-L-homocysteine => L-Homocysteine. S-Adenosyl-L-homocysteine + H2O <=> Adenosine + L-Homocysteine (R00192, EC 3.13.2.1). Catalysed by adenosylhomocysteinase: ahcY (MSMEI_1801).
Step 4: L-Serine + L-Homocysteine => L-Cystathionine. Reaction R01290 (cbs), as in step 1 of module M00338.

[Further reactions]
* 5'-Methylthioadenosine => 5-Methylthio-D-ribose. 5'-Methylthioadenosine + H2O <=> Adenine + 5-Methylthio-D-ribose (R01401, EC 3.2.2.9). Catalysed by adenosylhomocysteine nucleosidase: mtnN (MSMEI_1711).
* 5'-Methylthioadenosine => S-Methyl-5-thio-D-ribose 1-phosphate. 5'-Methylthioadenosine + Orthophosphate <=> Adenine + S-Methyl-5-thio-D-ribose 1-phosphate (R01402, EC 2.4.2.28). Catalysed by 5'-methylthioadenosine phosphorylase: pnp (MSMEI_0963); purine-nucleoside/S-methyl-5'-thioadenosine phosphorylase / adenosine deaminase: MSMEI_4123.
* S-Adenosyl-L-homocysteine => S-Ribosyl-L-homocysteine. S-Adenosyl-L-homocysteine + H2O <=> S-Ribosyl-L-homocysteine + Adenine (R00194, EC 3.2.2.9). Catalysed by adenosylhomocysteine nucleosidase: mtnN.
* L-Serine <=> O-Acetyl-L-serine. L-Serine + Acetyl-CoA <=> O-Acetyl-L-serine + CoA (R00586, EC 2.3.1.30). Catalysed by serine O-acetyltransferase: MSMEI_5786.
* Methanethiol => L-Methionine. O-Acetyl-L-homoserine + Methanethiol <=> L-Methionine + Acetate (R00651, EC 2.5.1.49). Catalysed by O-acetylhomoserine (thiol)-lyase: MSMEI_0232, metC (MSMEI_1614).
* L-Homoserine => O-Acetyl-L-homoserine. Acetyl-CoA + L-Homoserine <=> CoA + O-Acetyl-L-homoserine (R01776, EC 2.3.1.31). Catalysed by homoserine O-acetyltransferase/O-succinyltransferase: metX, MSMEI_6590.
* O-Acetyl-L-homoserine => L-Homocysteine. O-Acetyl-L-homoserine + Hydrogen sulfide <=> L-Homocysteine + Acetate (R01287, EC 2.5.1.49). Catalysed by O-acetylhomoserine (thiol)-lyase: MSMEI_0232, metC.
* O-Acetyl-L-homoserine => L-Homocysteine. O-Acetyl-L-homoserine + Thiosulfate + Thioredoxin + H+ <=> L-Homocysteine + Sulfite + Thioredoxin disulfide + Acetate (R02026). Catalysed by cystathionine gamma-synthase: metB; O-acetylhomoserine (thiol)-lyase: MSMEI_0232, metC.
* O-Acetyl-L-homoserine => L-Cystathionine. O-Acetyl-L-homoserine + L-Cysteine <=> L-Cystathionine + Acetate (R03217, EC 2.5.1.48). Catalysed by cystathionine gamma-synthase: metB.
* O-Succinyl-L-homoserine => 2-Oxobutanoate. O-Succinyl-L-homoserine + H2O <=> 2-Oxobutanoate + Succinate + Ammonia (R00999, EC 2.5.1.48). Catalysed by cystathionine gamma-synthase: metB.
* 2-Oxobutanoate <=> (S)-2-Aminobutanoate. (S)-2-Aminobutanoate + 2-Oxoglutarate <=> 2-Oxobutanoate + L-Glutamate (R10991, EC 2.6.1.42). Catalysed by branched-chain amino acid aminotransferase: ilvE (MSMEI_4176).
* (S)-2-Aminobutanoate => gamma-L-Glutamyl-L-2-aminobutyrate. ATP + L-Glutamate + (S)-2-Aminobutanoate <=> ADP + Orthophosphate + gamma-L-Glutamyl-L-2-aminobutyrate (R10993, EC 6.3.2.2). Catalysed by glutamate---cysteine ligase: gshA (MSMEI_6089).
* O-Succinyl-L-homoserine => L-Homocysteine. O-Succinyl-L-homoserine + Hydrogen sulfide <=> L-Homocysteine + Succinate (R01288, EC 2.5.1.48, 2.5.1.-). Catalysed by cystathionine gamma-synthase: metB; O-succinylhomoserine sulfhydrylase: metZ (MSMEI_0753).
* L-Cysteine <=> Pyruvate. L-Cysteine + H2O <=> Hydrogen sulfide + Pyruvate + Ammonia (R00782, EC 4.4.1.1, 4.4.1.28). Catalysed by cystathionine gamma-lyase: MSMEI_2334; L-cysteine desulfidase: MSMEI_6042.
* Mercaptopyruvate => Pyruvate. Mercaptopyruvate + Thioredoxin <=> Hydrogen sulfide + Pyruvate + Thioredoxin disulfide (R03105, EC 2.8.1.2). Catalysed by thiosulfate/3-mercaptopyruvate sulfurtransferase: sseA (MSMEI_1764), MSMEI_3156, cysA2 (MSMEI_5636).
* L-Cystine => Thiocysteine. L-Cystine + H2O <=> Pyruvate + Ammonia + Thiocysteine (R02408, EC 4.4.1.1). Catalysed by cystathionine gamma-lyase: MSMEI_2334.
* L-Serine => Dehydroalanine. L-Serine <=> Dehydroalanine + H2O (R00590, EC 4.3.1.17). Catalysed by L-serine dehydratase: sdaA (MSMEI_3360).
* O-Phospho-L-serine <=> 3-Phosphonooxypyruvate. O-Phospho-L-serine + 2-Oxoglutarate <=> 3-Phosphonooxypyruvate + L-Glutamate (R04173, EC 2.6.1.52). Catalysed by phosphoserine aminotransferase: serC (MSMEI_5534).
* 3-Phosphonooxypyruvate <=> 3-Phospho-D-glycerate. 3-Phospho-D-glycerate + NAD+ <=> 3-Phosphonooxypyruvate + NADH + H+ (R01513, EC 1.1.1.95). Catalysed by D-3-phosphoglycerate dehydrogenase / 2-oxoglutarate reductase: serA (MSMEI_2318).
* 1-Aminocyclopropane-1-carboxylate => 2-Oxobutanoate. 1-Aminocyclopropane-1-carboxylate + H2O <=> 2-Oxobutanoate + Ammonia (R00997, EC 3.5.99.7). Catalysed by 1-aminocyclopropane-1-carboxylate deaminase: MSMEI_6558.

[Modules complete in this genome]
* Cysteine biosynthesis, serine => cysteine (M00021)
* Cysteine biosynthesis, homocysteine + serine => cysteine (M00338)
